# Non-homologous end-joining - Debaryomyces hansenii
KEGG pathway dha03450
Organism: Debaryomyces hansenii (Eukaryotes > Fungi > Ascomycetes > Pichiomycetes)
Genes are placed on KEGG's reference pathway by orthology. The organism may not use every step.
Class: Genetic Information Processing > Replication and repair

[Genes]
DEHA2F10208g: DEHA2F10208p [K10884]
DEHA2B01584g: DEHA2B01584p [K10885]
DEHA2F06534g: DEHA2F06534p [K10887; EC 3.1.-.-]
DEHA2G04224g: DEHA2G04224p [K10777; EC 6.5.1.1]
DEHA2D17314g: DEHA2D17314p [K10866; EC 3.6.-.-]
DEHA2F15818g: DEHA2F15818p [K10865]
DEHA2F13882g: DEHA2F13882p [K04799; EC 3.1.-.-]
